L-threonine degradation via oxydo-reductase pathway in Niabella drilacis

Class: Amino-acid degradation. Proteins placed by automatic annotation (unreviewed entries).

Sub-pathway: glycine from L-threonine
Step 2 of 2: glycine C-acetyltransferase (EC 2.3.1.29). Genes: kbl (SAMN04487894_104101, A0A1G6PMS6)
  glycine + acetyl-CoA = (2S)-2-amino-3-oxobutanoate + CoA [RHEA:20736]
